Cytoskeleton organisation > microfilament network > actin polymerisation > Arp2/3 actin polymerization initiation complex > component ArpC2
Olea europaea, MapMan bin assignment (PLAZA 5.0)

Identifier: 20.2.2.1.4
Parent bin: Cytoskeleton organisation > microfilament network > actin polymerisation > Arp2/3 actin polymerization initiation complex

Genes assigned to this bin (2):
- Oeu021869.2
- Oeu026618.1
